Phospholipid metabolism in Spongiibacter nanhainus

Class: Lipid metabolism. Proteins placed by automatic annotation (unreviewed entries).

Member: phosphate acyltransferase (EC 2.3.1.274). Genes: plsX (I6N98_08595, A0A7T4R3W0)
  a fatty acyl-[ACP] + phosphate = an acyl phosphate + holo-[ACP] [RHEA:42292]
